Clusters of the STRING functional association network
Organism: Escherichia coli UMN026

Adhesion domain superfamily, and PapC C-terminal domain: sfmA, sfmD, ydeQ, ydeR, ydeS, CAR12961.1, CAR12962.1, CAR12963.1, CAR15031.1, CAR15032.1, CAR15033.1, CAR15034.1, aufC, CAR15036.1, lpfD, lpfC, lfpB, lpfA
Fimbrial-type adhesion domain, and PapC C-terminal domain: sfmA, sfmD, CAR15031.1, CAR15032.1, CAR15033.1, CAR15034.1, aufC, CAR15036.1, lpfD, lpfC, lfpB, lpfA
Pili assembly chaperone PapD, C-terminal domain, and Fimbrial protein: CAR15032.1, CAR15033.1, CAR15034.1, aufC, CAR15036.1
Mixed, incl. FimH, mannose-binding domain, and Fimbrium biogenesis: ydeQ, ydeR, ydeS, CAR12961.1, CAR12962.1, CAR12963.1
Adhesion domain superfamily, and Pili assembly chaperone, conserved site: sfmC, sfmH, sfmF, borD, yeiR, yfaL, CAR13859.1, fimB, fimE, fimA, fimI, fimC, fimD, fimF, fimG, fimH
Fimbrial-type adhesion domain, and Autotransporter-associated beta strand repeat: sfmC, sfmH, sfmF, yfaL, fimA, fimI, fimC, fimD, fimF, fimG, fimH
Mixed, incl. FimH, mannose-binding domain, and Fimbrium biogenesis: fimC, fimD, fimF, fimG, fimH
Fimbrial protein, and Fimbrium biogenesis: abrB, ybgO, ybgP, ybgQ, CAR12009.1
Fimbrial protein, and Fimbrium biogenesis: CAR11355.1, CAR11356.1, CAR11357.1, CAR11358.1, CAR11359.1, CAR11360.1, CAR13853.1, CAR13854.1, CAR13855.1, CAR13856.1, yfcS, CAR13858.1
Fimbrial protein, and Fimbrium biogenesis: CAR11355.1, CAR11356.1, CAR11357.1, CAR11358.1, CAR11359.1
Fimbrial protein, and Fimbrium biogenesis: CAR13853.1, CAR13854.1, CAR13855.1, CAR13856.1, yfcS, CAR13858.1
Adhesion domain superfamily, and Fimbrium biogenesis: papG, papF, prsE, papK, papJ, papD, papC, papH, papA, papB
Fimbrial usher porin activity, and Pili assembly chaperone, conserved site: papG, papF, papK, papD, papC
Endopeptidase Clp complex, and ATP-dependent peptidase activity: clpP, clpX, lon, clpS, clpA
Mixed, incl. Cellulose metabolic process, and Regulator of K+ conductance, C-terminal: leuO, yacH, ibrB, ibrA, ybdO, rna, ybfM, ybfN, ybhC, ybhB, CAR12514.1, cvrA, ychM, ychP, osmB, hslJ, tehA, tehB, ydcL, tfaQ-2, CAR13015.1, ydiY, yecH, sbmC, yfaZ, yfbS, yfdF, bcsZ, bcsB, bcsA, yhjR, bcsE, bcsF, bcsG, yidE, yiiG, yjcO, yjeH, yjgN, yjjQ, bglJ
Mixed, incl. Cellulose metabolic process, and Cellular response to oxygen levels: leuO, yacH, ibrB, ibrA, ybdO, rna, ybhC, ybhB, CAR12514.1, ychP, osmB, hslJ, tehA, tehB, ydcL, tfaQ-2, CAR13015.1, ydiY, yecH, sbmC, yfaZ, yfdF, bcsZ, bcsB, bcsA, yhjR, bcsE, bcsF, bcsG, yidE, yiiG, yjcO, yjeH, yjgN, yjjQ, bglJ
Mixed, incl. Cellulose metabolic process, and Transcription regulator LuxR, C-terminal: leuO, yacH, rna, ybhC, ybhB, CAR12514.1, osmB, hslJ, tfaQ-2, CAR13015.1, ydiY, sbmC, yfaZ, yfdF, bcsZ, bcsB, bcsA, yhjR, bcsE, bcsF, bcsG, yjcO, yjgN, yjjQ, bglJ
Mostly uncharacterized, incl. Pectin lyase fold, and Phage tail fibre repeat: leuO, yacH, rna, ybhC, ybhB, CAR12514.1, hslJ, tfaQ-2, CAR13015.1, sbmC, yjcO, yjjQ, bglJ
Mixed, incl. ATPase inhibitor activity, and 3-5 exoribonuclease Rv2179c-like domain: leuO, rna, CAR12514.1, hslJ, sbmC, yjjQ, bglJ
Cellulose metabolic process, and Glycine zipper 2TM domain: osmB, ydiY, yfaZ, bcsZ, bcsB, bcsA, yhjR, bcsE, bcsF, bcsG
Cellulose metabolic process: bcsZ, bcsB, bcsE, bcsF, bcsG
Mixed, incl. Cellular response to oxygen levels, and Collagen binding: ibrB, ibrA, ybdO, ychP, tehA, tehB, ydcL, yecH, yidE, yiiG, yjeH
Mixed, incl. Cellular response to oxygen levels, and YidE/YbjL duplication: ibrB, ibrA, ybdO, yecH, yidE, yjeH
Mixed, incl. Collagen binding, and Methyltransferase domain: ychP, tehA, tehB, ydcL, yiiG
Regulator of K+ conductance, C-terminal, and STAS domain: ybfM, ybfN, cvrA, ychM, yfbS
Cytolysis, and Bacteriophage ES18, Gp24: ECUMN_1332, essD-2, CAR12543.1, ydfQ, CAR12545.1, rz
Mixed, incl. Ligase activity, forming phosphoric ester bonds, and WGR domain: CAR11514.1, prfH, CAR11516.1, ybiA, CAR13499.1, CAR13500.1, CAR13635.1, CAR13636.1, yehK, yehL, yehM, yehP, yehQ, rtcA, rtcB, rtcR, ECUMN_4824, mphR, CAR15938.1, mphA, CAR15940.1, kptA
Mixed, incl. Ligase activity, forming phosphoric ester bonds, and WGR domain: CAR11514.1, prfH, CAR11516.1, ybiA, CAR13499.1, CAR13500.1, CAR13635.1, CAR13636.1, yehL, yehM, yehP, yehQ, rtcA, rtcB, rtcR, kptA
Mixed, incl. WGR domain, and Ligase activity, forming phosphoric ester bonds: ybiA, CAR13635.1, CAR13636.1, yehL, yehM, yehP, yehQ, rtcA, rtcB, rtcR, kptA
Mixed, incl. WGR domain, and Chromatin remodeling: CAR13635.1, yehL, yehM, yehP, yehQ
Mixed, incl. DDE transposase sub-family, and Aminoglycoside phosphotransferase: ECUMN_4824, mphR, CAR15938.1, mphA, CAR15940.1
Mixed, incl. S-formylglutathione hydrolase, and Acetylglucosaminyltransferase activity: frmB, frmA, frmR, yaiO, yaiP, yaiS, frmC
Band 7 domain, and Rescue of stalled ribosome: ftsH, miaA, hflX, hflK, hflC
Flagellar assembly: fhiA, lfhB, lfiR, lfiQ, lfiP, lfiN, lfiM, lfiE, lfiF, lfiG, lfiH, lgiI, lfgA, lfgB, lfgC, lfdD, lfgE, lfgF, lfgG, lfgH, lfgI, lfgK, lfgL, lafA, lafB, lafC, CAR11506.1, flgB, flgC, flgD, flgE, flgF, flgG, flgH, flgI, flgJ, flgK, flgL, flhA, flhB, CAR13408.1, fliE, fliF, fliG, fliH, fliI, fliJ, fliK, fliL, fliM, fliN, fliO, fliP, fliQ, fliR
Flagellar assembly: fhiA, lfhB, lfiR, lfiQ, lfiP, lfiN, lfiM, lfiE, lfiF, lfiG, lfiH, lgiI, lfgA, lfgB, lfgC, lfdD, lfgE, lfgF, lfgG, lfgH, lfgI, flgB, flgC, flgD, flgE, flgF, flgG, flgH, flgI, flgJ, flgK, flgL, flhA, flhB, fliE, fliF, fliG, fliH, fliI, fliJ, fliK, fliL, fliM, fliN, fliO, fliP, fliQ, fliR
Cytoskeletal motor activity, and Bacterial-type flagellum assembly: fhiA, lfhB, lfiR, lfiQ, lfiP, lfiN, lfiM, lfiE, lfiF, lfiG, lfiH, lgiI, flhA, flhB, fliE, fliF, fliG, fliH, fliI, fliJ, fliK, fliL, fliM, fliN, fliO, fliP, fliQ, fliR
Cytoskeletal motor activity, and Bacterial flagellum protein export: flhA, flhB, fliE, fliF, fliG, fliH, fliI, fliJ, fliK, fliL, fliM, fliN, fliO, fliP, fliQ, fliR
Chemotaxis, and Flagellar M-ring C-terminal: fliE, fliF, fliG, fliH, fliI, fliJ, fliK, fliL, fliM, fliN
Flagellar rotation, and Flagellar M-ring C-terminal: fliF, fliG, fliI, fliM, fliN
Bacterial flagellum protein export, and Flagellar biosynthesis protein FliR: flhA, fliO, fliP, fliQ, fliR
